A KEGG organism pathway
Organism: Janthinobacterium svalbardensis (Prokaryotes > Bacteria > Betaproteobacteria > Janthinobacterium)
Projected from a reference pathway through KEGG orthologs, so not all of it need apply to this organism.

[Reaction sequence 1 (genes listed for only part of it)]
(1) D-Glyceraldehyde 3-phosphate + Pyruvate <=> 1-Deoxy-D-xylulose 5-phosphate. Pyruvate + D-Glyceraldehyde 3-phosphate <=> 1-Deoxy-D-xylulose 5-phosphate + CO2 (R05636, EC 2.2.1.7). Catalysed by 1-deoxy-D-xylulose-5-phosphate synthase: CNX70_05255.
(2) 1-Deoxy-D-xylulose 5-phosphate => 2-C-Methyl-D-erythritol 4-phosphate. 2-C-Methyl-D-erythritol 4-phosphate + NADP+ <=> 1-Deoxy-D-xylulose 5-phosphate + NADPH + H+ (R05688, EC 1.1.1.267). Catalysed by 1-deoxy-D-xylulose-5-phosphate reductoisomerase: CNX70_13575.
(3) 2-C-Methyl-D-erythritol 4-phosphate => 4-(Cytidine 5'-diphospho)-2-C-methyl-D-erythritol. 2-C-Methyl-D-erythritol 4-phosphate + CTP <=> 4-(Cytidine 5'-diphospho)-2-C-methyl-D-erythritol + Diphosphate (R05633, EC 2.7.7.60). Catalysed by 2-C-methyl-D-erythritol 4-phosphate cytidylyltransferase: CNX70_20780.
(4) 4-(Cytidine 5'-diphospho)-2-C-methyl-D-erythritol => 2-Phospho-4-(cytidine 5'-diphospho)-2-C-methyl-D-erythritol. Reaction R05634. No gene is listed for this step.
(5) 2-Phospho-4-(cytidine 5'-diphospho)-2-C-methyl-D-erythritol => 2-C-Methyl-D-erythritol 2,4-cyclodiphosphate. 2-Phospho-4-(cytidine 5'-diphospho)-2-C-methyl-D-erythritol <=> 2-C-Methyl-D-erythritol 2,4-cyclodiphosphate + CMP (R05637, EC 4.6.1.12). Catalysed by 2-C-methyl-D-erythritol 2,4-cyclodiphosphate synthase: CNX70_20775.
(6) 2-C-Methyl-D-erythritol 2,4-cyclodiphosphate => 1-Hydroxy-2-methyl-2-butenyl 4-diphosphate. 2-C-Methyl-D-erythritol 2,4-cyclodiphosphate + 2 Reduced ferredoxin <=> 1-Hydroxy-2-methyl-2-butenyl 4-diphosphate + H2O + 2 Oxidized ferredoxin (R08689, EC 1.17.7.1). Catalysed by (E)-4-hydroxy-3-methylbut-2-enyl-diphosphate synthase: CNX70_21430. Alternatively: 1-Hydroxy-2-methyl-2-butenyl 4-diphosphate + H2O + Oxidized flavodoxin <=> 2-C-Methyl-D-erythritol 2,4-cyclodiphosphate + Reduced flavodoxin (R10859, EC 1.17.7.3). Catalysed by (E)-4-hydroxy-3-methylbut-2-enyl-diphosphate synthase: CNX70_21430.
(7) 1-Hydroxy-2-methyl-2-butenyl 4-diphosphate => Isopentenyl diphosphate. 1-Hydroxy-2-methyl-2-butenyl 4-diphosphate + 2 Reduced ferredoxin + 2 H+ <=> Isopentenyl diphosphate + 2 Oxidized ferredoxin + H2O (R05884, EC 1.17.7.4). Catalysed by 4-hydroxy-3-methylbut-2-en-1-yl diphosphate reductase: CNX70_23860.
(8) Isopentenyl diphosphate <=> Dimethylallyl diphosphate. Reaction R01123. No gene is listed for this step.

[Reaction sequence 2 (genes listed for only part of it)]
(1) Dimethylallyl diphosphate + Isopentenyl diphosphate => Geranyl diphosphate. Dimethylallyl diphosphate + Isopentenyl diphosphate <=> Diphosphate + Geranyl diphosphate (R01658, EC 2.5.1.1). Catalysed by farnesyl diphosphate synthase: CNX70_05250.
(2) Geranyl diphosphate + Isopentenyl diphosphate => trans,trans-Farnesyl diphosphate. Geranyl diphosphate + Isopentenyl diphosphate <=> Diphosphate + trans,trans-Farnesyl diphosphate (R02003, EC 2.5.1.10). Catalysed by farnesyl diphosphate synthase: CNX70_05250.
(3) trans,trans-Farnesyl diphosphate + Isopentenyl diphosphate => Geranylgeranyl diphosphate. Reaction R02061. No gene is listed for this step.

[Further reactions]
  Acetyl-CoA <=> Acetoacetyl-CoA. 2 Acetyl-CoA <=> CoA + Acetoacetyl-CoA (R00238, EC 2.3.1.16, 2.3.1.9). Catalysed by acetyl-CoA C-acetyltransferase: CNX70_00795, CNX70_02130, CNX70_16215.
  trans-Anhydromevalonate 5-phosphate => Isopentenyl phosphate. trans-Anhydromevalonate 5-phosphate <=> Isopentenyl phosphate + CO2 (R12895, EC 4.1.1.126). Catalysed by flavin prenyltransferase: CNX70_00765.
  1-Hydroxy-2-methyl-2-butenyl 4-diphosphate => Dimethylallyl diphosphate. Dimethylallyl diphosphate + 2 Oxidized ferredoxin + H2O <=> 1-Hydroxy-2-methyl-2-butenyl 4-diphosphate + 2 Reduced ferredoxin + 2 H+ (R08210, EC 1.17.7.4). Catalysed by 4-hydroxy-3-methylbut-2-en-1-yl diphosphate reductase: CNX70_23860.
  trans,trans-Farnesyl diphosphate => di-trans,poly-cis-Undecaprenyl diphosphate. trans,trans-Farnesyl diphosphate + 8 Isopentenyl diphosphate <=> di-trans,poly-cis-Undecaprenyl diphosphate + 8 Diphosphate (R06447, EC 2.5.1.31). Catalysed by undecaprenyl diphosphate synthase: uppS (CNX70_13565).
  trans,trans-Farnesyl diphosphate => all-trans-Octaprenyl diphosphate. trans,trans-Farnesyl diphosphate + 5 Isopentenyl diphosphate <=> all-trans-Octaprenyl diphosphate + 5 Diphosphate (R09248, EC 2.5.1.90). Catalysed by octaprenyl-diphosphate synthase: CNX70_06325.
  S-Farnesyl protein => Protein C-terminal S-farnesyl-L-cysteine. S-Farnesyl protein + H2O <=> Protein C-terminal S-farnesyl-L-cysteine + Peptide (R09845, EC 3.4.24.84). Catalysed by STE24 endopeptidase: CNX70_09020.

[Compounds on the reference map, across all species]
Pyruvate; Acetyl-CoA; D-Glyceraldehyde 3-phosphate; Isopentenyl diphosphate; Dimethylallyl diphosphate; Acetoacetyl-CoA; Geranyl diphosphate; Geranylgeranyl diphosphate; (S)-3-Hydroxy-3-methylglutaryl-CoA; (R)-Mevalonate; trans,trans-Farnesyl diphosphate; (R)-5-Phosphomevalonate; (2E,6E)-Farnesol; (R)-5-Diphosphomevalonate; all-trans-Hexaprenyl diphosphate; cis-1,4-Polyisoprene; 2-trans,6-trans-Farnesal; all-trans-Nonaprenyl diphosphate; all-trans-Octaprenyl diphosphate; all-trans-Heptaprenyl diphosphate; Protein C-terminal S-farnesyl-L-cysteine; di-trans,poly-cis-Undecaprenyl diphosphate; Protein C-terminal S-farnesyl-L-cysteine methyl ester; Phytyl diphosphate; ditrans,polycis-Polyprenyl diphosphate; Polyprenol; 2-C-Methyl-D-erythritol 4-phosphate; 4-(Cytidine 5'-diphospho)-2-C-methyl-D-erythritol; 2-Phospho-4-(cytidine 5'-diphospho)-2-C-methyl-D-erythritol; 1-Deoxy-D-xylulose 5-phosphate; 2-C-Methyl-D-erythritol 2,4-cyclodiphosphate; 1-Hydroxy-2-methyl-2-butenyl 4-diphosphate; Isoprene; 2-cis,6-trans-Farnesyl diphosphate; all-trans-Decaprenyl diphosphate; trans,octacis-Decaprenyl diphosphate; Farnesylcysteine; 2-cis,6-cis-Farnesyl diphosphate; tritrans,heptacis-Undecaprenyl diphosphate; trans,polycis-Polyprenyl diphosphate; S-Farnesyl protein; trans,trans-Farnesyl phosphate; Isopentenyl phosphate; (R)-Mevalonate 3-phosphate; (R)-Mevalonate 3,5-bisphosphate; trans-Anhydromevalonate 5-phosphate

The pathway described above: Terpenoid backbone biosynthesis - Janthinobacterium svalbardensis
KEGG pathway jsv00900
Class: Metabolism > Metabolism of terpenoids and polyketides

Terpenoids, also known as isoprenoids, are a large class of natural products consisting of isoprene (C5) units. There are two biosynthetic pathways, the mevalonate pathway and the non-mevalonate pathway or the MEP/DOXP pathway, for the terpenoid building blocks: isopentenyl diphosphate (IPP) and dimethylallyl diphosphate (DMAPP). The action of prenyltransferases then generates higher-order building blocks: geranyl diphosphate (GPP), farsenyl diphosphate (FPP), and geranylgeranyl diphosphate (GGPP), which are the precursors of monoterpenoids (C10), sesquiterpenoids (C15), and diterpenoids (C20), respectively. Condensation of these building blocks gives rise to the precursors of sterols (C30) and carotenoids (C40). The MEP/DOXP pathway is absent in higher animals and fungi, but in green plants the MEP/DOXP and mevalonate pathways co-exist in separate cellular compartments. The MEP/DOXP pathway, operating in the plastids, is responsible for the formation of essential oil monoterpenes and linalyl acetate, some sesquiterpenes, diterpenes, and carotenoids and phytol. The mevalonate pathway, operating in the cytosol, gives rise to triterpenes, sterols, and most sesquiterpenes.

[Related pathways]
  Glycolysis / Gluconeogenesis; Ubiquinone and other terpenoid-quinone biosynthesis; Cysteine and methionine metabolism; Carotenoid biosynthesis
